Organism: Struthio camelus australis. Proteins placed by automatic annotation (unreviewed entries).

Member: aldose 1-epimerase (EC 5.1.3.3). Genes: N308_08507 (A0A093I0L5)
  alpha-D-glucose = beta-D-glucose [RHEA:10264]
  alpha-D-galactose = beta-D-galactose [RHEA:28675]
Member: hexokinase (EC 2.7.1.1); glucokinase (EC 2.7.1.2). Genes: N308_03720 (A0A093GSI1), N308_03719 (A0A093H2H9)
  D-glucose + ATP = D-glucose 6-phosphate + ADP + H(+) [RHEA:17825]
  a D-hexose + ATP = a D-hexose 6-phosphate + ADP + H(+) [RHEA:22740]
  D-fructose + ATP = D-fructose 6-phosphate + ADP + H(+) [RHEA:16125]

Pathway: hexose metabolism (carbohydrate metabolism) in Struthio camelus australis.
